Methylglyoxal degradation in Tropicimonas isoalkanivorans

Class: Secondary metabolite metabolism. Proteins placed by automatic annotation (unreviewed entries).

Sub-pathway: (R)-lactate from methylglyoxal
Step 2 of 2: hydroxyacylglutathione hydrolase (EC 3.1.2.6). Genes: gloB (SAMN04488094_11638, A0A1I1Q4C1)
  an S-(2-hydroxyacyl)glutathione + H2O = a 2-hydroxy carboxylate + glutathione + H(+) [RHEA:21864]
